Malonyl-CoA biosynthesis in Salinisphaera shabanensis E1L3A

Class: Lipid metabolism. Proteins placed by automatic annotation (unreviewed entries).

Sub-pathway: malonyl-CoA from acetyl-CoA
Step 1 of 1: biotin carboxylase (EC 6.3.4.14). Genes: accC (SSPSH_003171, U2EHV6)
  N(6)-biotinyl-L-lysyl-[protein] + hydrogencarbonate + ATP = N(6)-carboxybiotinyl-L-lysyl-[protein] + ADP + phosphate + H(+) [RHEA:13501]
Step 1 of 1: acetyl-CoA carboxytransferase (EC 2.1.3.15). Genes: accD (SSPSH_002158, U2ELS1), accA (SSPSH_001109, U2FVJ8)
  N(6)-carboxybiotinyl-L-lysyl-[protein] + acetyl-CoA = N(6)-biotinyl-L-lysyl-[protein] + malonyl-CoA [RHEA:54728]
